Organism: Aspergillus hiratsukae. Proteins placed by automatic annotation (unreviewed entries).

Sub-pathway: acetoacetyl-CoA from succinyl-CoA
Step 1 of 1: 3-oxoacid CoA-transferase (EC 2.8.3.5). Genes: CNMCM5793_004072 (A0A8H6PEL2), CNMCM5793_003883 (A0A8H6PVS2), CNMCM5793_008618 (A0A8H6USX4), CNMCM5793_004596 (A0A8H6UXT3)
  a 3-oxo acid + succinyl-CoA = a 3-oxoacyl-CoA + succinate [RHEA:24564]

Pathway: succinyl-CoA degradation (ketone metabolism) in Aspergillus hiratsukae.
